Degradation of flavonoids - Demequina capsici
KEGG pathway dcp00946
Organism: Demequina capsici (Prokaryotes > Bacteria > Actinomycetota > Demequina)
Projected from a reference pathway through KEGG orthologs, so not all of it need apply to this organism.
Class: Metabolism > Biosynthesis of other secondary metabolites

[Flavone degradation, luteolin/apigenin => DHCA/phloretate (module M00967, partly present)]
1) Luteolin <=> Eriodictyol (R13069). Catalysed by flavone/flavonol reductase: RN607_05900.
2) Eriodictyol => 3-Hydroxyphloretin. Eriodictyol + NADH + H+ <=> 3-Hydroxyphloretin + NAD+ (R13072). Catalysed by flavanone/flavanol-cleaving reductase: RN607_10520.
3) 3-Hydroxyphloretin => 3,4-Dihydroxyphenylpropanoate + Phloroglucinol. Reaction R13082. No gene is listed for this step.
4) New starting compound: Apigenin <=> Naringenin (R13066). Catalysed by flavone/flavonol reductase: RN607_05900.
5) Naringenin => Phloretin. Naringenin + NADH + H+ <=> Phloretin + NAD+ (R13073). Catalysed by flavanone/flavanol-cleaving reductase: RN607_10520.
6) Phloretin => Phloretate + Phloroglucinol. Reaction R02901. No gene is listed for this step.

[Further reactions]
* Daidzin => Daidzein. Daidzin + H2O <=> Daidzein + beta-D-Glucose (R13051, EC 3.2.1.21). Catalysed by beta-glucosidase: RN607_00485, RN607_01490, RN607_03455, RN607_03460, RN607_04710, RN607_14160; beta-glucosidase: RN607_01425, RN607_10405, RN607_10505.
* Genistin => Genistein. Genistin + H2O <=> Genistein + beta-D-Glucose (R13052, EC 3.2.1.21). Catalysed by beta-glucosidase: RN607_00485, RN607_01490, RN607_03455, RN607_03460, RN607_04710, RN607_14160; beta-glucosidase: RN607_01425, RN607_10405, RN607_10505.
* Rutin => Isoquercitrin. Rutin + H2O <=> Isoquercitrin + beta-L-Rhamnose (R13063, EC 3.2.1.40). Catalysed by alpha-L-rhamnosidase: RN607_01375, RN607_10435, RN607_10770.
* Isoquercitrin => Quercetin. Isoquercitrin + H2O <=> Quercetin + beta-D-Glucose (R13065, EC 3.2.1.21). Catalysed by beta-glucosidase: RN607_00485, RN607_01490, RN607_03455, RN607_03460, RN607_04710, RN607_14160; beta-glucosidase: RN607_01425, RN607_10405, RN607_10505.
* Quercetin <=> Taxifolin (R13067). Catalysed by flavone/flavonol reductase: RN607_05900.
* Naringin => Naringenin 7-O-beta-D-glucoside. Naringin + H2O <=> Naringenin 7-O-beta-D-glucoside + beta-L-Rhamnose (R13064, EC 3.2.1.40). Catalysed by alpha-L-rhamnosidase: RN607_01375, RN607_10435, RN607_10770.
* Naringenin 7-O-beta-D-glucoside => Naringenin. Naringenin 7-O-beta-D-glucoside + H2O <=> Naringenin + beta-D-Glucose (R13081, EC 3.2.1.21). Catalysed by beta-glucosidase: RN607_00485, RN607_01490, RN607_03455, RN607_03460, RN607_04710, RN607_14160; beta-glucosidase: RN607_01425, RN607_10405, RN607_10505.
* Kaempferol <=> Dihydrokaempferol (R13068). Catalysed by flavone/flavonol reductase: RN607_05900.
